Organism: Actinidia chinensis
Source: MapMan bin assignment (PLAZA 5.0)

Genes assigned to this bin (4):
Actinidia38161, Actinidia17483, Actinidia32694, Actinidia35288

MapMan bin: RNA processing > RNA modification > tRNA methylation > tRNA guanosine-methyltransferase (TRM5)
Identifier: 16.5.7.10
Parent bin: RNA processing > RNA modification > tRNA methylation
